A KEGG organism pathway
Organism: Diaphorina citri (Asian citrus psyllid) (Eukaryotes > Animals > Insects > other Insecta)
The steps and any description are KEGG's general ones. This genome's genes are matched to them by orthology.

Reactions
  Phosphatidylcholine <=> Arachidonate. Phosphatidylcholine + H2O <=> 1-Acyl-sn-glycero-3-phosphocholine + Arachidonate (R01317, EC 3.1.1.4). Catalysed by secretory phospholipase A2: 103507107, 103516034, 113466543; calcium-independent phospholipase A2: 103507537, 103513752.
  Prostaglandin F2alpha => 15-Keto-prostaglandin F2alpha. Prostaglandin F2alpha + NAD+ <=> 15-Keto-prostaglandin F2alpha + NADH + H+ (R02683, EC 1.1.1.141). Catalysed by 15-hydroxyprostaglandin dehydrogenase (NAD): 103508305, 103510870.
  Prostaglandin H2 <=> Prostaglandin E2 (R02265, EC 5.3.99.3). Catalysed by microsomal prostaglandin-E synthase 2: Su(P) (103504924); cytosolic prostaglandin-E synthase: 103518727, 103518728.
  Prostaglandin E2 => (5Z,13E)-11alpha-Hydroxy-9,15-dioxoprost-5,13-dienoate. Prostaglandin E2 + NAD+ <=> (5Z,13E)-11alpha-Hydroxy-9,15-dioxoprost-5,13-dienoate + NADH + H+ (R02580, EC 1.1.1.141). Catalysed by 15-hydroxyprostaglandin dehydrogenase (NAD): 103508305, 103510870.
  Prostaglandin E2 => Prostaglandin F2alpha. Prostaglandin F2alpha + NADP+ <=> Prostaglandin E2 + NADPH + H+ (R02581, EC 1.1.1.184, 1.1.1.189). Catalysed by carbonyl reductase 1: 103512831; carbonyl reductase 3: 103522169, 103523270.
  Prostaglandin H2 <=> Prostaglandin D2 (R02266, EC 5.3.99.2). Catalysed by prostaglandin-H2 D-isomerase / glutathione transferase: 103512218, 103512222, 103519049, 103519050, 103519526, 103519619.
  Leukotriene A4 => Leukotriene B4. Leukotriene A4 + H2O <=> Leukotriene B4 (R03057, EC 3.3.2.6). Catalysed by leukotriene-A4 hydrolase: 103515964, 103516231.
  Leukotriene C4 => Leukotriene D4. Leukotriene C4 + H2O <=> Leukotriene D4 + L-Glutamate (R09875, EC 3.4.19.14). Catalysed by gamma-glutamyltranspeptidase / glutathione hydrolase / leukotriene-C4 hydrolase: 103510162, 103510165.

Other genes on the map
  103524959: cytochrome P450 2U1-like

This pathway is Arachidonic acid metabolism - Diaphorina citri (Asian citrus psyllid).
KEGG pathway dci00590
Class: Metabolism > Lipid metabolism
